Peptidoglycan biosynthesis in Companilactobacillus versmoldensis DSM 14857 = KCTC 3814

Class: Cell wall biogenesis. Proteins placed by automatic annotation (unreviewed entries).

Member: D-alanine--D-alanine ligase (EC 6.3.2.4). Genes: ddl (FC27_GL001998, A0A0R1SDV7)
  2 D-alanine + ATP = D-alanyl-D-alanine + ADP + phosphate + H(+) [RHEA:11224]
Member: UDP-N-acetylmuramate dehydrogenase (EC 1.3.1.98). Genes: murB (FC27_GL001663, A0A0R1SDG6)
  UDP-N-acetyl-alpha-D-muramate + NADP(+) = UDP-N-acetyl-3-O-(1-carboxyvinyl)-alpha-D-glucosamine + NADPH + H(+) [RHEA:12248]
Member: glutamate racemase (EC 5.1.1.3). Genes: murI (FC27_GL001078, A0A0R1SIP2)
  L-glutamate = D-glutamate [RHEA:12813]
Member: UDP-N-acetylmuramoyl-L-alanine--D-glutamate ligase (EC 6.3.2.9). Genes: murD (FC27_GL001456, A0A0R1SEW3)
  UDP-N-acetyl-alpha-D-muramoyl-L-alanine + D-glutamate + ATP = UDP-N-acetyl-alpha-D-muramoyl-L-alanyl-D-glutamate + ADP + phosphate + H(+) [RHEA:16429]
Member: UDP-N-acetylglucosamine 1-carboxyvinyltransferase (EC 2.5.1.7). Genes: murA (FC27_GL001494, A0A0R1S940), murA (FC27_GL000656, A0A0R1SAS7)
  phosphoenolpyruvate + UDP-N-acetyl-alpha-D-glucosamine = UDP-N-acetyl-3-O-(1-carboxyvinyl)-alpha-D-glucosamine + phosphate [RHEA:18681]
Member: phospho-N-acetylmuramoyl-pentapeptide-transferase (EC 2.7.8.13). Genes: mraY (FC27_GL001457, A0A0R1SH30)
  UDP-N-acetyl-alpha-D-muramoyl-L-alanyl-gamma-D-glutamyl-L-lysyl-D-alanyl-D-alanine + di-trans,octa-cis-undecaprenyl phosphate = Mur2Ac(oyl-L-Ala-gamma-D-Glu-L-Lys-D-Ala-D-Ala)-di-trans,octa-cis-undecaprenyl diphosphate + UMP [RHEA:21920]
Member: undecaprenyldiphospho-muramoylpentapeptide beta-N-acetylglucosaminyltransferase (EC 2.4.1.227). Genes: murG (FC27_GL001455, A0A0R1SFR0)
  Mur2Ac(oyl-L-Ala-gamma-D-Glu-L-Lys-D-Ala-D-Ala)-di-trans,octa-cis-undecaprenyl diphosphate + UDP-N-acetyl-alpha-D-glucosamine = beta-D-GlcNAc-(1->4)-Mur2Ac(oyl-L-Ala-gamma-D-Glu-L-Lys-D-Ala-D-Ala)-di-trans,octa-cis-undecaprenyl diphosphate + UDP + H(+) [RHEA:23192]
Member: UDP-N-acetylmuramate--L-alanine ligase (EC 6.3.2.8). Genes: murC (FC27_GL000019, A0A0R1SL07)
  UDP-N-acetyl-alpha-D-muramate + L-alanine + ATP = UDP-N-acetyl-alpha-D-muramoyl-L-alanine + ADP + phosphate + H(+) [RHEA:23372]
Member: UDP-N-acetylmuramoyl-tripeptide--D-alanyl-D-alanine ligase (EC 6.3.2.10). Genes: murF (FC27_GL000660, A0A0R1SB53)
  D-alanyl-D-alanine + UDP-N-acetyl-alpha-D-muramoyl-L-alanyl-gamma-D-glutamyl-meso-2,6-diaminopimelate + ATP = UDP-N-acetyl-alpha-D-muramoyl-L-alanyl-gamma-D-glutamyl-meso-2,6-diaminopimeloyl-D-alanyl-D-alanine + ADP + phosphate + H(+) [RHEA:28374]
  UDP-N-acetyl-alpha-D-muramoyl-L-alanyl-gamma-D-glutamyl-L-lysine + D-alanyl-D-alanine + ATP = UDP-N-acetyl-alpha-D-muramoyl-L-alanyl-gamma-D-glutamyl-L-lysyl-D-alanyl-D-alanine + ADP + phosphate + H(+) [RHEA:16085]
Member: lipid II isoglutaminyl synthase (glutamine-hydrolyzing) (EC 6.3.5.13); glutaminase (EC 3.5.1.2). Genes: gatD (FC27_GL002016, A0A0R1SKZ1)
  beta-D-GlcNAc-(1->4)-Mur2Ac(oyl-L-Ala-gamma-D-Glu-L-Lys-D-Ala-D-Ala)-di-trans,octa-cis-undecaprenyl diphosphate + L-glutamine + ATP + H2O = beta-D-GlcNAc-(1->4)-Mur2Ac(oyl-L-Ala-D-isoglutaminyl-L-Lys-D-Ala-D-Ala)-di-trans,octa-cis-undecaprenyl diphosphate + L-glutamate + ADP + phosphate + H(+) [RHEA:57928]
  L-glutamine + H2O = L-glutamate + NH4(+) [RHEA:15889]
Member: lipid II isoglutaminyl synthase (glutamine-hydrolyzing) (EC 6.3.5.13). Genes: murT (FC27_GL001480, A0A0R1S9E4)
  beta-D-GlcNAc-(1->4)-Mur2Ac(oyl-L-Ala-gamma-D-Glu-L-Lys-D-Ala-D-Ala)-di-trans,octa-cis-undecaprenyl diphosphate + L-glutamine + ATP + H2O = beta-D-GlcNAc-(1->4)-Mur2Ac(oyl-L-Ala-D-isoglutaminyl-L-Lys-D-Ala-D-Ala)-di-trans,octa-cis-undecaprenyl diphosphate + L-glutamate + ADP + phosphate + H(+) [RHEA:57928]
  beta-D-GlcNAc-(1->4)-Mur2Ac(oyl-L-Ala-gamma-D-O-P-Glu-L-Lys-D-Ala-D-Ala)-di-trans,octa-cis-undecaprenyl diphosphate + NH4(+) = beta-D-GlcNAc-(1->4)-Mur2Ac(oyl-L-Ala-D-isoglutaminyl-L-Lys-D-Ala-D-Ala)-di-trans,octa-cis-undecaprenyl diphosphate + phosphate + H(+) [RHEA:57932]
  beta-D-GlcNAc-(1->4)-Mur2Ac(oyl-L-Ala-gamma-D-Glu-L-Lys-D-Ala-D-Ala)-di-trans,octa-cis-undecaprenyl diphosphate + ATP = beta-D-GlcNAc-(1->4)-Mur2Ac(oyl-L-Ala-gamma-D-O-P-Glu-L-Lys-D-Ala-D-Ala)-di-trans,octa-cis-undecaprenyl diphosphate + ADP [RHEA:59488]
Other members. Genes: murE (FC27_GL001590, A0A0R1S8R3)
